Biosynthesis of various plant secondary metabolites - Halapricum desulfuricans
KEGG pathway hds00999
Organism: Halapricum desulfuricans (Prokaryotes > Archaea > Methanobacteriota > Halapricum)
The steps and any description are KEGG's general ones. This genome's genes are matched to them by orthology.
Class: Metabolism > Biosynthesis of other secondary metabolites

Reactions:
  L-Methionine => S-Adenosyl-L-methionine. Orthophosphate + Diphosphate + S-Adenosyl-L-methionine <=> ATP + L-Methionine + H2O (R00177, EC 2.5.1.6). Catalysed by S-adenosylmethionine synthetase: metK (HSR122_2745).
  3-Dehydroshikimate => 3,5-Dehydroshikimate. 3-Dehydroshikimate + NADP+ <=> 3,5-Dehydroshikimate + NADPH + H+ (R12885, EC 1.1.1.25). Catalysed by shikimate dehydrogenase: aroE (HSR122_0984).
